A KEGG organism pathway
Organism: Thermococcus chitonophagus (Prokaryotes > Archaea > Methanobacteriota > Thermococcus)
Derived from the reference map by orthology, which does not show that the pathway is active here.

Genes:
- CHITON_0394: Protein-export membrane protein SecD (TC 3.A.5.1.1) [K03072]
- CHITON_0393: Protein-export membrane protein SecF (TC 3.A.5.1.1) [K03074]
- CHITON_2040: Preprotein translocase secY subunit (TC 3.A.5.1.1) [K03076]
- CHITON_1897: Signal recognition particle receptor protein FtsY (=alpha subunit) (TC 3.A.5.1.1) [K03110]
- CHITON_1931: Signal recognition particle, subunit Ffh SRP54 (TC 3.A.5.1.1) [K03106; EC 3.6.5.4]

Name of this pathway: Bacterial secretion system - Thermococcus chitonophagus
KEGG pathway tch03070
Class: Environmental Information Processing > Membrane transport
